A KEGG organism pathway
Organism: Eptesicus fuscus (big brown bat) (Eukaryotes > Animals > Mammals > Chiroptera)
Derived from the reference map by orthology, which does not show that the pathway is active here.

Interactions and regulation (reference wiring, genes placed by orthology):
The complex of KLRD1 + 103285085 [KLRC1]/103285419 [KLRC1] activates PTPN6 and PTPN11.
PTPN11 inhibits VAV3/VAV2/VAV1, LCP2 and LAT/LAT2 by dephosphorylation.
LCP2 activates GRB2.
GRB2 activates SOS2/SOS1.
SOS2/SOS1 activates HRAS/KRAS/NRAS.
HRAS/KRAS/NRAS activates BRAF/RAF1/ARAF.
BRAF/RAF1/ARAF activates MAP2K1/MAP2K2 by phosphorylation.
MAP2K1/MAP2K2 activates MAPK1/MAPK3 by phosphorylation.
MAPK1/MAPK3 acts indirectly on TNF, CSF2 and IFNG.
IFNG activates IFNGR1/IFNGR2 and IFNAR1 group (IFNAR1, IFNAR2, IFNGR1, IFNGR2).
IFNGR1/IFNGR2 acts indirectly on FAS.
IFNAR1 group acts indirectly on TNFSF10.
TNFSF10 activates TNFRSF10B.
VAV3/VAV2/VAV1 activates RAC1/RAC2/RAC3.
RAC1/RAC2/RAC3 activates PAK1.
PAK1 activates MAP2K1/MAP2K2 by phosphorylation.
LAT/LAT2 activates GRB2.
PTPN6 inhibits VAV3/VAV2/VAV1, LCP2 and LAT/LAT2 by dephosphorylation.
ICAM1/ICAM2 activates the complex of ITGAL + ITGB2.
ICAM1/ICAM2 activates the complex of ITGB2 + ITGAL.
The complex of ITGB2 + ITGAL activates PTK2B and VAV3/VAV2/VAV1.
PTK2B activates RAC1/RAC2/RAC3.
LCK activates TYROBP by phosphorylation.
TYROBP activates 103299676 [ZAP70] and SYK.
TYROBP binds KLRD1.
SYK activates PIK3CA group (PIK3CA, PIK3CD, PIK3CB, PIK3R3, PIK3R2, PIK3R1) and SHC1 group (SHC1, SHC2, SHC3, SHC4).
SYK activates LCP2, LAT/LAT2 and LAT by phosphorylation.
SHC1 group activates GRB2.
PIK3CA group activates RAC1/RAC2/RAC3.
LAT activates GRB2 and PLCG1/PLCG2.
103299676 [ZAP70] activates PIK3CA group and SHC1 group.
103299676 [ZAP70] activates LCP2, LAT/LAT2 and LAT by phosphorylation.
SH3BP2 binds VAV3/VAV2/VAV1 and PLCG1/PLCG2.
PLCG1/PLCG2 activates VAV3/VAV2/VAV1.
129148251 [IGH] activates 103296485 [FCGR3].
FYN activates TYROBP, FCER1G and CD247 by phosphorylation.
CD247 activates 103299676 [ZAP70] and SYK.
CD247 binds NCR1, 103296485 [FCGR3] and NCR3.
FCER1G activates 103299676 [ZAP70] and SYK.
FCER1G binds NCR1, 103296485 [FCGR3] and NCR3.
129148154 [ULBP] activates KLRK1/103285418 [KLRK1].
HCST activates PLCG1/PLCG2, PIK3CA group and GRB2.
HCST binds KLRK1/103285418 [KLRK1].
SH2D1A activates FYN.
PPP3CB group (PPP3CB, PPP3CC, PPP3CA, PPP3R2, PPP3R1) activates NFATC2/NFATC1 by dephosphorylation.
NFATC2/NFATC1 acts indirectly on TNF and CSF2.
IFNG/IFNB1 activates IFNAR1 group.
FASLG activates FAS.
103296351 [GZMB] group (103296351 [GZMB], 103296359 [GZMB], 114229870 [GZMB], 129147060 [GZMB], 129149017 [GZMB]) activates CASP3 and BID.

Genes:
PIK3CA (103286747): phosphatidylinositol 4,5-bisphosphate 3-kinase catalytic subunit alpha isoform [K00922; EC 2.7.1.153]
PIK3CD (103295411): phosphatidylinositol 4,5-bisphosphate 3-kinase catalytic subunit delta isoform isoform X1 [K00922; EC 2.7.1.153]
PIK3CB (103296140): phosphatidylinositol 4,5-bisphosphate 3-kinase catalytic subunit beta isoform isoform X1 [K00922; EC 2.7.1.153]
PLCG1 (103303954): 1-phosphatidylinositol 4,5-bisphosphate phosphodiesterase gamma-1 [K01116; EC 3.1.4.11]
103296351: granzyme B-like [K01353; EC 3.4.21.79]
103296359: granzyme H-like [K01353; EC 3.4.21.79]
114229870: granzyme B-like [K01353; EC 3.4.21.79]
129147060: granzyme H-like [K01353; EC 3.4.21.79]
129149017: granzyme B-like isoform X1 [K01353; EC 3.4.21.79]
CASP3 (103295435): caspase-3 isoform X1 [K02187; EC 3.4.22.56]
PIK3R3 (103294784): phosphatidylinositol 3-kinase regulatory subunit gamma [K02649]
PIK3R2 (103299551): phosphatidylinositol 3-kinase regulatory subunit beta [K02649]
PIK3R1 (103305161): phosphatidylinositol 3-kinase regulatory subunit alpha isoform X1 [K02649]
PRKCA (103293119): protein kinase C alpha type isoform X1 [K02677; EC 2.7.11.13]
HRAS (103302548): GTPase HRas isoform X1 [K02833]
SOS2 (103283761): son of sevenless homolog 2 isoform X1 [K03099]
SOS1 (103305666): son of sevenless homolog 1 [K03099]
TNF (103300478): tumor necrosis factor isoform X1 [K03156]
PPP3CB (103289468): serine/threonine-protein phosphatase 2B catalytic subunit beta isoform isoform X1 [K04348; EC 3.1.3.16]
PPP3CC (103295071): serine/threonine-protein phosphatase 2B catalytic subunit gamma isoform isoform X2 [K04348; EC 3.1.3.16]
PPP3CA (103299789): protein phosphatase 3 catalytic subunit alpha [K04348; EC 3.1.3.16]
GRB2 (103298291): growth factor receptor-bound protein 2 isoform X1 [K04364]
BRAF (103294085): serine/threonine-protein kinase B-raf isoform X2 [K04365; EC 2.7.11.1]
RAF1 (103295757): RAF proto-oncogene serine/threonine-protein kinase isoform X1 [K04366; EC 2.7.11.1]
MAP2K1 (103283794): dual specificity mitogen-activated protein kinase kinase 1 isoform X2 [K04368; EC 2.7.12.2]
MAP2K2 (103294231): dual specificity mitogen-activated protein kinase kinase 2 [K04369; EC 2.7.12.2]
MAPK1 (103287001): mitogen-activated protein kinase 1 isoform X1 [K04371; EC 2.7.11.24]
MAPK3 (103296283): mitogen-activated protein kinase 3 [K04371; EC 2.7.11.24]
FASLG (103289966): tumor necrosis factor ligand superfamily member 6 [K04389]
FAS (103296397): tumor necrosis factor receptor superfamily member 6 [K04390]
RAC1 (103299146): ras-related C3 botulinum toxin substrate 1 isoform X1 [K04392]
PAK1 (103293618): serine/threonine-protein kinase PAK 1 [K04409; EC 2.7.11.1]
NFATC1 (103304832): nuclear factor of activated T-cells, cytoplasmic 1 isoform X1 [K04446]
IFNG (103292513): interferon gamma [K04687]
TNFSF10 (103286737): tumor necrosis factor ligand superfamily member 10 [K04721]
TNFRSF10B (103295138): tumor necrosis factor receptor superfamily member 10B isoform X2 [K04722]
BID (103303807): BH3-interacting domain death agonist isoform X3 [K04726]
IFNAR1 (103289928): interferon alpha/beta receptor 1 [K05130]
IFNAR2 (103289837): interferon alpha/beta receptor 2 [K05131]
IFNGR1 (103285013): interferon gamma receptor 1 [K05132]
IFNGR2 (103289926): interferon gamma receptor 2 [K05133]
IFNB1 (103289195): interferon beta [K05415]
CSF2 (103286945): granulocyte-macrophage colony-stimulating factor [K05427]
PTPN6 (103289036): tyrosine-protein phosphatase non-receptor type 6 isoform X1 [K05697; EC 3.1.3.48]
FYN (103302295): tyrosine-protein kinase Fyn isoform X1 [K05703; EC 2.7.10.2]
ITGAL (103296258): integrin alpha-L [K05718]
VAV3 (103291132): guanine nucleotide exchange factor VAV3 [K05730]
VAV2 (103296145): guanine nucleotide exchange factor VAV2 isoform X1 [K05730]
VAV1 (103303157): proto-oncogene vav isoform X1 [K05730]
SYK (103300004): tyrosine-protein kinase SYK [K05855; EC 2.7.10.2]
LCK (103300142): tyrosine-protein kinase Lck isoform X1 [K05856; EC 2.7.10.2]
PLCG2 (103284403): 1-phosphatidylinositol 4,5-bisphosphate phosphodiesterase gamma-2 [K05859; EC 3.1.4.11]
PTK2B (103294332): protein-tyrosine kinase 2-beta isoform X1 [K05871; EC 2.7.10.2]
PPP3R2 (103286378): calcineurin subunit B type 2 [K06268]
PPP3R1 (103291470): calcineurin subunit B type 1 [K06268]
SHC1 (103298913): SHC-transforming protein 1 isoform X1 [K06279]
CD247 (103296565): T-cell surface glycoprotein CD3 zeta chain [K06453]
103296485: low affinity immunoglobulin gamma Fc region receptor III-B isoform X1 [K06463]
ITGB2 (103289773): integrin beta-2 [K06464]
CD48 (103297520): CD48 antigen [K06479]
ICAM1 (103301176): intercellular adhesion molecule 1 [K06490]
KLRD1 (103285417): natural killer cells antigen CD94 isoform X1 [K06516]
ICAM2 (103293137): intercellular adhesion molecule 2 isoform X2 [K06523]
103285085: NKG2-A/NKG2-B type II integral membrane protein-like [K06541]
103285419: NKG2-A/NKG2-B type II integral membrane protein-like [K06541]
103285418: NKG2-D type II integral membrane protein isoform X1 [K06728]
KLRK1 (129149728): NKG2-D type II integral membrane protein [K06728]
NCR1 (103303390): natural cytotoxicity triggering receptor 1 [K06741]
NCR3 (103300536): natural cytotoxicity triggering receptor 3 [K06743]
129148251: uncharacterized protein LOC129148251 [K06856]
PTPN11 (103287068): tyrosine-protein phosphatase non-receptor type 11 isoform X1 [K07293; EC 3.1.3.48]
103299676: tyrosine-protein kinase ZAP-70 [K07360; EC 2.7.10.2]
LCP2 (103291562): LOW QUALITY PROTEIN: lymphocyte cytosolic protein 2 [K07361]
LAT (103300825): linker for activation of T-cells family member 1 [K07362]
PRF1 (103289494): perforin-1 [K07818]
KRAS (103285154): GTPase KRas isoform X1 [K07827]
NRAS (103291212): GTPase NRas [K07828]
RAC2 (103288892): ras-related C3 botulinum toxin substrate 2 [K07860]
RAC3 (103298339): ras-related C3 botulinum toxin substrate 3 [K07861]
FCER1G (103296546): high affinity immunoglobulin epsilon receptor subunit gamma [K07983]
SH3BP2 (103294508): SH3 domain-binding protein 2 isoform X1 [K07984]
129148154: UL16-binding protein 6-like [K07986]
HCST (103284523): hematopoietic cell signal transducer [K07988]
SH2D1A (103301901): SH2 domain-containing protein 1A isoform X1 [K07990]
TYROBP (103284524): TYRO protein tyrosine kinase binding protein [K07992]
ARAF (103296401): serine/threonine-protein kinase A-Raf [K08845; EC 2.7.11.1]
NFATC2 (103285754): nuclear factor of activated T-cells, cytoplasmic 2 [K17332]
SHC2 (103294446): SHC-transforming protein 2 isoform X1 [K17447]
SHC3 (103297925): SHC-transforming protein 3 [K17448]
SHC4 (103287410): SHC-transforming protein 4 [K17449]
PRKCB (103296210): protein kinase C beta type isoform X1 [K19662; EC 2.7.11.13]
PRKCG (103303678): protein kinase C gamma type [K19663; EC 2.7.11.13]
LAT2 (103286260): linker for activation of T-cells family member 2 [K26356]

Name of this pathway: Natural killer cell mediated cytotoxicity - Eptesicus fuscus (big brown bat)
KEGG pathway efus04650
Class: Organismal Systems > Immune system
